N(7)-methylguanine-tRNA biosynthesis in Catharus ustulatus

Class: tRNA modification. Proteins placed by automatic annotation (unreviewed entries).

Member: tRNA (guanine(46)-N(7))-methyltransferase (EC 2.1.1.33). Genes: METTL1 (A0A8C3UQ27)
  guanosine(46) in tRNA + S-adenosyl-L-methionine = N(7)-methylguanosine(46) in tRNA + S-adenosyl-L-homocysteine [RHEA:42708]
Other members. Genes: WDR4 (A0A8C3VFQ2)
